A KEGG organism pathway
Organism: Citrobacter enshiensis (Prokaryotes > Bacteria > Enterobacteria > Citrobacter)
The steps and any description are KEGG's general ones. This genome's genes are matched to them by orthology.

Interactions and regulation (reference wiring, genes placed by orthology):
  Cobamide coenzyme activates scpA.
  Cobamide coenzyme binds meaB.
  meaB binds scpA.

Genes:
  meaB (P2W74_03855): methylmalonyl Co-A mutase-associated GTPase MeaB [K07588; EC 3.6.5.-]
  scpA (P2W74_03860): methylmalonyl-CoA mutase [K01847; EC 5.4.99.2]
  metH (P2W74_21655): methionine synthase [K00548; EC 2.1.1.13]

This pathway is Cobalamin transport and metabolism - Citrobacter enshiensis.
KEGG pathway cens04980
Class: Organismal Systems > Digestive system
